Folate transport and metabolism - Romboutsia ilealis
KEGG pathway ril04981
Organism: Romboutsia ilealis (Prokaryotes > Bacteria > Clostridia > Romboutsia)
Derived from the reference map by orthology, which does not show that the pathway is active here.
Only part of this genome's gene assignments is listed here.
Class: Organismal Systems > Digestive system

[Genes]
* CRIB_2384: 5-methyltetrahydrofolate--homocysteine methyltransferase [K00548; EC 2.1.1.13]
* CRIB_85: 5-formyltetrahydrofolate cyclo-ligase [K01934; EC 6.3.3.2]
